Organism: Duganella flavida. Proteins placed by automatic annotation (unreviewed entries).

Sub-pathway: acetoacetate and fumarate from L-phenylalanine
Step 1 of 6: phenylalanine 4-monooxygenase (EC 1.14.16.1). Genes: GTP46_04115 (A0A6L8K5P2)
  (6R)-L-erythro-5,6,7,8-tetrahydrobiopterin + L-phenylalanine + O2 = (4aS,6R)-4a-hydroxy-L-erythro-5,6,7,8-tetrahydrobiopterin + L-tyrosine [RHEA:20273]

Pathway: L-phenylalanine degradation (amino-acid degradation) in Duganella flavida.
